# Photosynthesis > photophosphorylation > photosystem II > photosynthetic acclimation > non-photochemical quenching (NPQ) > qH-type antenna quenching > NPQ-regulatory protein (ROQH1)

Organism: Acer truncatum
Source: MapMan bin assignment (PLAZA 5.0)

Genes assigned to this bin (1):
- Atru.chr3.2616

Identifier: 1.1.1.5.3.2.3
Parent bin: Photosynthesis > photophosphorylation > photosystem II > photosynthetic acclimation > non-photochemical quenching (NPQ) > qH-type antenna quenching
